# Enzyme classification > EC_1 oxidoreductases > EC_1.6 oxidoreductase acting on NADH or NADPH

Organism: Erigeron canadensis
Source: MapMan bin assignment (PLAZA 5.0)

Genes assigned to this bin (2):
- ECA234G1906
- ECA248G2261

Identifier: 50.1.6
Parent bin: Enzyme classification > EC_1 oxidoreductases
